Organism: Mus musculus (translated from human by orthology)

Regulation collected from pathway and interaction resources:
Binding partners, no direction known: [this gene product] [HINT, InnateDB; PMID 25004977]

Target: Nlrp14
Identifier: Q6B966
Protein name: NACHT, LRR and PYD domains-containing protein 14